Hydrogen sulfide biosynthesis in Streptomyces palmae

Class: Sulfur metabolism. Proteins placed by automatic annotation (unreviewed entries).

Sub-pathway: sulfite from sulfate
Step 1 of 3: sulfate adenylyltransferase (EC 2.7.7.4). Genes: cysD (E4099_09240, A0A4Z0HE72)
  sulfate + ATP + H(+) = adenosine 5'-phosphosulfate + diphosphate [RHEA:18133]
Step 2 of 3: adenylyl-sulfate kinase (EC 2.7.1.25). Genes: cysC (E4099_09245, A0A4Z0H9B6)
  adenosine 5'-phosphosulfate + ATP = 3'-phosphoadenylyl sulfate + ADP + H(+) [RHEA:24152]
